Type IVB secretion/DNA transfer system in Sneathiella aquimaris 216LB-ZA1-12

Genome GCF_026409565.1 (Alphaproteobacteria); 1 of 7 orthologous groups present.

- DotG, Type IVB secretion/DNA transfer system protein DotG/IcmE, contains pentapeptide repeats (COG1357): OIR97_RS05845 (WP_169544651.1, 279 aa), OIR97_RS07310 (WP_169544914.1, 421 aa)
Not found in this genome: DotC (COG6034), DotD (COG6035), DotE (COG6036), DotF (COG6037), DotH (COG6038), DotN (COG6039)
